One subsystem of EMBL GEMs Actinomyces dentalis DSM 19115, a genome-scale metabolic model of Actinomyces dentalis DSM 19115: 6 reactions and 3 genes.
The model file names no subsystems; reactions are grouped by the subsystem or pathway that their identifiers have in BiGG, VMH, KEGG or MetaCyc, so a group may be only a fragment of its pathway.

1. Mevalonate kinase  atp, EC 2.7.1.36
   ATP + R Mevalonate => ADP + H+ + R 5 Phosphomevalonate  (cytosol)
   Genes: mvk [WP_026409373_1]

2. Phosphomevalonate kinase, EC 2.7.4.2
   ATP + R 5 Phosphomevalonate => ADP + R 5 Diphosphomevalonate  (cytosol)
   Genes: G446_RS0105345 [WP_051285675_1]

3. Diphosphomevalonate decarboxylase, EC 4.1.1.33
   ATP + R 5 Diphosphomevalonate => ADP + CO2 + Isopentenyl diphosphate + Phosphate  (cytosol)
   Genes: mvaD [WP_026409374_1]

4. Mevalonate kinase  ctp, EC 2.7.1.36
   CTP + R Mevalonate => CDP + H+ + R 5 Phosphomevalonate  (cytosol)
   Genes: mvk [WP_026409373_1]

5. Mevalonate kinase  gtp, EC 2.7.1.36
   GTP + R Mevalonate => GDP + H+ + R 5 Phosphomevalonate  (cytosol)
   Genes: mvk [WP_026409373_1]

6. Mevalonate kinase  utp, EC 2.7.1.36
   UTP + R Mevalonate => H+ + UDP + R 5 Phosphomevalonate  (cytosol)
   Genes: mvk [WP_026409373_1]

Subsystem: Sterol Biosynthesis